5-phospho-alpha-D-ribose 1-diphosphate biosynthesis in Paenibacillus naphthalenovorans

Class: Metabolic intermediate biosynthesis. Proteins placed by automatic annotation (unreviewed entries).

Sub-pathway: 5-phospho-alpha-D-ribose 1-diphosphate from D-ribose 5-phosphate (route I)
Step 1 of 1: ribose-phosphate diphosphokinase (EC 2.7.6.1). Genes: prs (IJ22_40790, A0A0U2VM66)
  D-ribose 5-phosphate + ATP = 5-phospho-alpha-D-ribose 1-diphosphate + AMP + H(+) [RHEA:15609]

Not placed at a step:
Member: phosphopentomutase (EC 5.4.2.7). Genes: deoB (IJ22_23850, A0A0U2VPR0)
  2-deoxy-alpha-D-ribose 1-phosphate = 2-deoxy-D-ribose 5-phosphate [RHEA:27658]
  alpha-D-ribose 1-phosphate = D-ribose 5-phosphate [RHEA:18793]
